A KEGG organism pathway
Organism: Alteromonas mediterranea U8 (Prokaryotes > Bacteria > other Gammaproteobacteria > Alteromonas)
The steps and any description are KEGG's general ones. This genome's genes are matched to them by orthology.

Reaction sequence 1
Step 1: Acetyl-CoA + Oxaloacetate <=> Citrate. Citrate + CoA <=> Acetyl-CoA + H2O + Oxaloacetate (R00351, EC 2.3.3.1, 2.3.3.5). Catalysed by citrate synthase: I634_09560; 2-methylcitrate synthase: I634_15170.
Step 2: Citrate <=> Isocitrate. Citrate <=> cis-Aconitate + H2O (R01325, EC 4.2.1.3). Catalysed by aconitate hydratase: I634_02205; aconitate hydratase 2 / 2-methylisocitrate dehydratase: I634_03910. Then: Isocitrate <=> cis-Aconitate + H2O (R01900, EC 4.2.1.3). Catalysed by aconitate hydratase: I634_02205; aconitate hydratase 2 / 2-methylisocitrate dehydratase: I634_03910. Alternatively: Citrate <=> Isocitrate (R01324, EC 4.2.1.3). Catalysed by aconitate hydratase: I634_02205; aconitate hydratase 2 / 2-methylisocitrate dehydratase: I634_03910.
Step 3: Isocitrate => 2-Oxoglutarate. Isocitrate + NADP+ <=> Oxalosuccinate + NADPH + H+ (R01899, EC 1.1.1.42). Catalysed by isocitrate dehydrogenase: I634_08900. Then: Oxalosuccinate <=> 2-Oxoglutarate + CO2 (R00268, EC 1.1.1.42). Catalysed by isocitrate dehydrogenase: I634_08900. Alternatively: Isocitrate + NADP+ <=> 2-Oxoglutarate + CO2 + NADPH + H+ (R00267, EC 1.1.1.42). Catalysed by isocitrate dehydrogenase: I634_08900. Alternatively: Isocitrate + NAD+ <=> 2-Oxoglutarate + CO2 + NADH + H+ (R00709, EC 1.1.1.41). Catalysed by isocitrate dehydrogenase (NAD+): I634_04890.
Step 4: 2-Oxoglutarate + Enzyme N6-(lipoyl)lysine => [Dihydrolipoyllysine-residue succinyltransferase] S-succinyldihydrolipoyllysine. 2-Oxoglutarate + Thiamin diphosphate <=> 3-Carboxy-1-hydroxypropyl-ThPP + CO2 (R00621, EC 1.2.4.2). Catalysed by 2-oxoglutarate dehydrogenase E1 component: sucA (I634_09585). Then: 3-Carboxy-1-hydroxypropyl-ThPP + Enzyme N6-(lipoyl)lysine <=> [Dihydrolipoyllysine-residue succinyltransferase] S-succinyldihydrolipoyllysine + Thiamin diphosphate (R03316, EC 1.2.4.2). Catalysed by 2-oxoglutarate dehydrogenase E1 component: sucA. Alternatively: 2-Oxoglutarate + Enzyme N6-(lipoyl)lysine <=> [Dihydrolipoyllysine-residue succinyltransferase] S-succinyldihydrolipoyllysine + CO2 (R01700, EC 1.2.4.2). Catalysed by 2-oxoglutarate dehydrogenase E1 component: sucA.
Step 5: [Dihydrolipoyllysine-residue succinyltransferase] S-succinyldihydrolipoyllysine <=> Succinyl-CoA + Enzyme N6-(dihydrolipoyl)lysine. Succinyl-CoA + Enzyme N6-(dihydrolipoyl)lysine <=> CoA + [Dihydrolipoyllysine-residue succinyltransferase] S-succinyldihydrolipoyllysine (R02570, EC 2.3.1.61). Catalysed by 2-oxoglutarate dehydrogenase E2 component (dihydrolipoamide succinyltransferase): I634_09590.
Step 6: Enzyme N6-(dihydrolipoyl)lysine <=> Enzyme N6-(lipoyl)lysine. Enzyme N6-(dihydrolipoyl)lysine + NAD+ <=> Enzyme N6-(lipoyl)lysine + NADH + H+ (R07618, EC 1.8.1.4). Catalysed by dihydrolipoyl dehydrogenase: I634_14520.
Step 7: Succinyl-CoA <=> Succinate. ATP + Succinate + CoA <=> ADP + Orthophosphate + Succinyl-CoA (R00405, EC 6.2.1.5). Catalysed by succinyl-CoA synthetase alpha subunit: I634_09600; succinyl-CoA synthetase beta subunit: I634_09595.
Step 8: Succinate <=> Fumarate. Quinone + Succinate <=> Hydroquinone + Fumarate (R02164, EC 1.3.5.1). Catalysed by succinate dehydrogenase flavoprotein subunit: sdhA (I634_09575); succinate dehydrogenase iron-sulfur subunit: I634_09580; succinate dehydrogenase cytochrome b subunit: I634_09565; succinate dehydrogenase membrane anchor subunit: I634_09570.
Step 9: Fumarate <=> (S)-Malate. (S)-Malate <=> Fumarate + H2O (R01082, EC 4.2.1.2). Catalysed by fumarate hydratase, class I: I634_10020; fumarate hydratase, class II: I634_15380.
Step 10: (S)-Malate <=> Oxaloacetate. (S)-Malate + NAD+ <=> Oxaloacetate + NADH + H+ (R00342, EC 1.1.1.37). Catalysed by malate dehydrogenase: I634_16695.

Reaction sequence 2
Step 1: Pyruvate + Thiamin diphosphate => 2-(alpha-Hydroxyethyl)thiamine diphosphate. Pyruvate + Thiamin diphosphate <=> 2-(alpha-Hydroxyethyl)thiamine diphosphate + CO2 (R00014, EC 1.2.4.1). Catalysed by pyruvate dehydrogenase E1 component: aceE (I634_14530).
Step 2: 2-(alpha-Hydroxyethyl)thiamine diphosphate + Enzyme N6-(lipoyl)lysine <=> [Dihydrolipoyllysine-residue acetyltransferase] S-acetyldihydrolipoyllysine + Thiamin diphosphate (R03270, EC 1.2.4.1). Catalysed by pyruvate dehydrogenase E1 component: aceE.
Step 3: [Dihydrolipoyllysine-residue acetyltransferase] S-acetyldihydrolipoyllysine <=> Acetyl-CoA + Enzyme N6-(dihydrolipoyl)lysine. Acetyl-CoA + Enzyme N6-(dihydrolipoyl)lysine <=> CoA + [Dihydrolipoyllysine-residue acetyltransferase] S-acetyldihydrolipoyllysine (R02569, EC 2.3.1.12). Catalysed by pyruvate dehydrogenase E2 component (dihydrolipoyllysine-residue acetyltransferase): I634_14525.
  Alternative to steps 1-3: Pyruvate => Acetyl-CoA. Pyruvate + CoA + NAD+ <=> Acetyl-CoA + CO2 + NADH + H+ (R00209, EC 1.2.1.104). Catalysed by pyruvate dehydrogenase E1 component: aceE; dihydrolipoyl dehydrogenase: I634_14520; pyruvate dehydrogenase E2 component (dihydrolipoyllysine-residue acetyltransferase): I634_14525.
Step 4: Enzyme N6-(dihydrolipoyl)lysine <=> Enzyme N6-(lipoyl)lysine. Reaction R07618 (I634_14520), as in step 6 of reaction sequence 1.

Further reactions
  Oxaloacetate => Phosphoenolpyruvate. ATP + Oxaloacetate <=> ADP + Phosphoenolpyruvate + CO2 (R00341, EC 4.1.1.49). Catalysed by phosphoenolpyruvate carboxykinase (ATP): I634_18615.

Compounds on the reference map, across all species
Pyruvate; Acetyl-CoA; 2-Oxoglutarate; Oxaloacetate; Succinate; Thiamin diphosphate; Phosphoenolpyruvate; Succinyl-CoA; Fumarate; (S)-Malate; Citrate; Isocitrate; cis-Aconitate; 2-(alpha-Hydroxyethyl)thiamine diphosphate; Oxalosuccinate; 3-Carboxy-1-hydroxypropyl-ThPP; Enzyme N6-(lipoyl)lysine; Enzyme N6-(dihydrolipoyl)lysine; [Dihydrolipoyllysine-residue succinyltransferase] S-succinyldihydrolipoyllysine; [Dihydrolipoyllysine-residue acetyltransferase] S-acetyldihydrolipoyllysine

This pathway is Citrate cycle (TCA cycle) - Alteromonas mediterranea U8.
KEGG pathway amao00020
Class: Metabolism > Carbohydrate metabolism

The citrate cycle (TCA cycle, Krebs cycle) is an important aerobic pathway for the final steps of the oxidation of carbohydrates and fatty acids. The cycle starts with acetyl-CoA, the activated form of acetate, derived from glycolysis and pyruvate oxidation for carbohydrates and from beta oxidation of fatty acids. The two-carbon acetyl group in acetyl-CoA is transferred to the four-carbon compound of oxaloacetate to form the six-carbon compound of citrate. In a series of reactions two carbons in citrate are oxidized to CO2 and the reaction pathway supplies NADH for use in the oxidative phosphorylation and other metabolic processes. The pathway also supplies important precursor metabolites including 2-oxoglutarate. At the end of the cycle the remaining four-carbon part is transformed back to oxaloacetate. According to the genome sequence data, many organisms seem to lack genes for the full cycle, but contain genes for specific segments.

Modules complete in this genome
  Citrate cycle, first carbon oxidation, oxaloacetate => 2-oxoglutarate (M00010)
  Citrate cycle, second carbon oxidation, 2-oxoglutarate => oxaloacetate (M00011)
  Gluconeogenesis, oxaloacetate => fructose-6P (M00003)
  Citrate cycle (TCA cycle, Krebs cycle) (M00009)
  Pyruvate oxidation, pyruvate => acetyl-CoA (M00307)
  Methylcitrate cycle (M00982)

Related pathways
  Glycolysis / Gluconeogenesis; Ascorbate and aldarate metabolism; Fatty acid biosynthesis; Fatty acid degradation; Oxidative phosphorylation; Arginine biosynthesis; Alanine, aspartate and glutamate metabolism; Valine, leucine and isoleucine degradation; Tyrosine metabolism; D-Amino acid metabolism; Glyoxylate and dicarboxylate metabolism
